# Styrene degradation - Shewanella acanthi
KEGG pathway sach00643
Organism: Shewanella acanthi (Prokaryotes > Bacteria > other Gammaproteobacteria > Shewanella)
Projected from a reference pathway through KEGG orthologs, so not all of it need apply to this organism.
Only part of this genome's gene assignments is listed here.
Class: Metabolism > Xenobiotics biodegradation and metabolism

Reactions:
* Homogentisate => 4-Maleylacetoacetate. Homogentisate + Oxygen <=> 4-Maleylacetoacetate (R02519, EC 1.13.11.5). Catalysed by homogentisate 1,2-dioxygenase: K0H61_10445.
* 4-Maleylacetoacetate <=> 4-Fumarylacetoacetate (R03181, EC 5.2.1.2). Catalysed by maleylacetoacetate isomerase: maiA (K0H61_11670).
* 4-Fumarylacetoacetate => Fumarate + Acetoacetate. Acetoacetate + Fumarate <=> 4-Fumarylacetoacetate + H2O (R01364, EC 3.7.1.2). Catalysed by fumarylacetoacetate (FAA) hydrolase: K0H61_11675.
* Acrylamide => Acrylic acid. Acrylic acid + Ammonia <=> Acrylamide + H2O (R05551, EC 3.5.1.4). Catalysed by amidase: K0H61_06535.
* 2-Phenylacetamide => Phenylacetic acid. 2-Phenylacetamide + H2O <=> Phenylacetic acid + Ammonia (R02540, EC 3.5.1.4). Catalysed by amidase: K0H61_06535.
